A KEGG organism pathway
Organism: Paenibacillus kribbensis (Prokaryotes > Bacteria > Bacilli > Paenibacillus)
Genes are placed on KEGG's reference pathway by orthology. The organism may not use every step.

Reaction sequence 1
Step 1: L-Serine => O-Acetyl-L-serine. L-Serine + Acetyl-CoA <=> O-Acetyl-L-serine + CoA (R00586, EC 2.3.1.30). Catalysed by serine O-acetyltransferase: B4V02_02765.
Step 2: O-Acetyl-L-serine + Hydrogen sulfide => L-Cysteine. O-Acetyl-L-serine + Hydrogen sulfide <=> L-Cysteine + Acetate (R00897, EC 2.5.1.47). Catalysed by cysteine synthase: B4V02_20570, B4V02_24915.

Reaction sequence 2 (genes listed for only part of it)
Step 1: Sulfate <=> Adenylyl sulfate. ATP + Sulfate <=> Diphosphate + Adenylyl sulfate (R00529, EC 2.7.7.4). Catalysed by sulfate adenylyltransferase: B4V02_03045.
Step 2: Adenylyl sulfate => 3'-Phosphoadenylyl sulfate. ATP + Adenylyl sulfate <=> ADP + 3'-Phosphoadenylyl sulfate (R00509, EC 2.7.1.25). Catalysed by adenylylsulfate kinase: B4V02_11950.
Step 3: 3'-Phosphoadenylyl sulfate => Sulfite. Thioredoxin + 3'-Phosphoadenylyl sulfate <=> Thioredoxin disulfide + Sulfite + Adenosine 3',5'-bisphosphate (R02021, EC 1.8.4.8). Catalysed by phosphoadenosine phosphosulfate reductase: B4V02_03040.
Step 4: Sulfite <=> Hydrogen sulfide. Reaction R00858 or R00859. No gene is listed for this step.

Further reactions
Thiosulfate => Tetrathionate. 2 Thiosulfate + Decylubiquinone <=> Tetrathionate + Decylubiquinol (R07177, EC 1.8.5.2). Catalysed by thiosulfate dehydrogenase (quinone) large subunit: B4V02_21050.
3'-Phosphoadenylyl sulfate => Adenylyl sulfate. 3'-Phosphoadenylyl sulfate + H2O <=> Adenylyl sulfate + Orthophosphate (R00508, EC 3.1.3.7). Catalysed by bifunctional oligoribonuclease and PAP phosphatase NrnA: B4V02_15110.
O-Succinyl-L-homoserine + Hydrogen sulfide => Succinate + L-Homocysteine. O-Succinyl-L-homoserine + Hydrogen sulfide <=> L-Homocysteine + Succinate (R01288, EC 2.5.1.48). Catalysed by cystathionine gamma-synthase: B4V02_17625.
L-Homocysteine => Hydrogen sulfide. L-Homocysteine + H2O <=> Hydrogen sulfide + Ammonia + 2-Oxobutanoate (R01283, EC 4.4.1.2). Catalysed by cystathionine gamma-lyase / homocysteine desulfhydrase: B4V02_14230.
Thiosulfate => Sulfite. Thiosulfate + Cyanide ion <=> Sulfite + Thiocyanate (R01931, EC 2.8.1.1). Catalysed by thiosulfate/3-mercaptopyruvate sulfurtransferase: B4V02_07830.
L-Homoserine => O-Succinyl-L-homoserine. Succinyl-CoA + L-Homoserine <=> CoA + O-Succinyl-L-homoserine (R01777, EC 2.3.1.46). Catalysed by homoserine O-succinyltransferase/O-acetyltransferase: B4V02_17630.
Alkanesulfonate => Sulfite. Alkanesulfonate + Reduced FMN + Oxygen <=> Aldehyde + FMN + Sulfite + H2O (R07210, EC 1.14.14.5). Catalysed by FMN reductase: B4V02_14440.
Methanesulfonic acid => Sulfite. Methanesulfonic acid + Reduced FMN + Oxygen <=> FMN + Sulfite + H2O + Formaldehyde (R10206, EC 1.14.14.34, 1.14.14.5). Catalysed by FMN reductase: B4V02_14440.

Other genes on the map
B4V02_03685: sulfate transporter subunit [K23163]
B4V02_03690: sulfate ABC transporter permease subunit CysT [K02046]
B4V02_03695: sulfate ABC transporter permease subunit CysW [K02047]
B4V02_18490: molybdenum ABC transporter ATP-binding protein [K02045; EC 7.3.2.3]

Name of this pathway: Sulfur metabolism - Paenibacillus kribbensis
KEGG pathway pkb00920
Class: Metabolism > Energy metabolism

Modules complete in this genome
Cysteine biosynthesis, serine => cysteine (M00021)
